Organism: Eurypyga helias. Proteins placed by automatic annotation (unreviewed entries).

Other members. Genes: N326_03682 (A0A093IRX3)

Pathway: malonyl-CoA biosynthesis (lipid metabolism) in Eurypyga helias.
